AMP biosynthesis via salvage pathway in Slackia exigua ATCC 700122

Class: Purine metabolism. Proteins placed by automatic annotation (unreviewed entries).

Sub-pathway: AMP from ADP
Step 1 of 1: adenylate kinase (EC 2.7.4.3). Genes: adk (HMPREF0762_01811, D0WIY6)
  AMP + ATP = 2 ADP [RHEA:12973]

Sub-pathway: AMP from adenine
Step 1 of 1: adenine phosphoribosyltransferase (EC 2.4.2.7). Genes: apt (HMPREF0762_01766, D0WIU0)
  AMP + diphosphate = 5-phospho-alpha-D-ribose 1-diphosphate + adenine [RHEA:16609]
